Metabolic network rhea_ASPNC of Aspergillus niger (strain ATCC MYA-4892 / CBS 513.88 / FGSC A1513): one group of reactions.

- D-xylose reductase [NAD(P)H]: NADH + D-xylose + H(+) <=> NAD(+) + xylitol [generic compartment 1]. Genes: An01g03740
- D-xylose reductase [NAD(P)H]: D-xylose + NADPH + H(+) <=> NADP(+) + xylitol [generic compartment 1]. Genes: An01g03740
- very-long-chain 3-oxoacyl-CoA reductase: NADP(+) + a (3R)-3-hydroxyacyl-CoA <=> NADPH + a very-long-chain 3-oxoacyl-CoA [generic compartment 1]. Genes: An02g03570
- mannitol 2-dehydrogenase: NADH + D-fructose + H(+) <=> D-mannitol + NAD(+) [generic compartment 1]. Genes: An03g02430
- D-xylulose reductase: NADH + D-xylulose + H(+) <=> NAD(+) + xylitol [generic compartment 1]. Genes: An12g00030
- L-arabinitol 4-dehydrogenase: NADH + L-xylulose + H(+) <=> NAD(+) + L-arabinitol [generic compartment 1]. Genes: An01g10920
- mannitol-1-phosphate 5-dehydrogenase: beta-D-fructose 6-phosphate + NADH + H(+) <=> D-mannitol 1-phosphate + NAD(+) [generic compartment 1]. Genes: An02g05830

Group: Oxidoreductases: acting on the CH-OH group of donors (EC 1.1)
